Riboflavin biosynthesis in Neisseria meningitidis MC58

Class: Cofactor biosynthesis. Proteins placed by automatic annotation (unreviewed entries).

Sub-pathway: 5-amino-6-(D-ribitylamino)uracil from GTP
Step 2 of 4: diaminohydroxyphosphoribosylaminopyrimidine deaminase (EC 3.5.4.26); 5-amino-6-(5-phosphoribosylamino)uracil reductase (EC 1.1.1.193). Genes: ribD (NMB1817, Q9JXZ8)
  2,5-diamino-6-hydroxy-4-(5-phosphoribosylamino)-pyrimidine + H2O + H(+) = 5-amino-6-(5-phospho-D-ribosylamino)uracil + NH4(+) [RHEA:21868]
  5-amino-6-(5-phospho-D-ribitylamino)uracil + NADP(+) = 5-amino-6-(5-phospho-D-ribosylamino)uracil + NADPH + H(+) [RHEA:17845]
